Pathway: Biosynthesis of various plant secondary metabolites - Pseudomonas beijingensis
KEGG pathway pbej00999
Organism: Pseudomonas beijingensis (Prokaryotes > Bacteria > other Gammaproteobacteria > Pseudomonas)
Genes are placed on KEGG's reference pathway by orthology. The organism may not use every step.
Only part of this genome's gene assignments is listed here.
Class: Metabolism > Biosynthesis of other secondary metabolites

[Reactions]
- L-Methionine => S-Adenosyl-L-methionine. Orthophosphate + Diphosphate + S-Adenosyl-L-methionine <=> ATP + L-Methionine + H2O (R00177, EC 2.5.1.6). Catalysed by S-adenosylmethionine synthetase: metK (PSH84_26550).
- cis-beta-D-Glucosyl-2-hydroxycinnamate => cis-2-Hydroxycinnamate. cis-beta-D-Glucosyl-2-hydroxycinnamate + H2O <=> cis-2-Hydroxycinnamate + D-Glucose (R04998, EC 3.2.1.21). Catalysed by beta-glucosidase: bglX (PSH84_11440).
